Lipids in Kocuria polaris CMS 76or
Subsystem of EMBL GEMs Kocuria polaris CMS 76or, a genome-scale metabolic model of Kocuria polaris CMS 76or. It holds 4 reactions and 1 gene.
The model file names no subsystems; reactions are grouped by the subsystem or pathway that their identifiers have in BiGG, VMH, KEGG or MetaCyc, so a group may be only a fragment of its pathway.

1. Acetyl CoA C acyltransferase  decanoyl CoA (ACACT5r_1), EC 2.3.1.16
   Acetyl-CoA + Decanoyl CoA <=> 3-Oxododecanoyl-CoA + Coenzyme A  (cytosol)

2. Acetyl CoA C acyltransferase  dodecanoyl CoA (ACACT6r_1)
   Acetyl-CoA + Dodecanoyl CoA n C120CoA <=> 3-Oxotetradecanoyl-CoA + Coenzyme A  (cytosol)

3. Acyl CoA dehydrogenase  decanoyl CoA (ACOAD4_1), EC 1.1.1, 1.3.99.3
   Nicotinamide adenine dinucleotide + Decanoyl CoA <=> Trans-Dec-2-enoyl-CoA + H+ + Nicotinamide adenine dinucleotide - reduced  (cytosol)
   Genes: WP_035923467.1

4. Acyl CoA dehydrogenase  dodecanoyl CoA (ACOAD5_1)
   Nicotinamide adenine dinucleotide + Dodecanoyl CoA n C120CoA <=> H+ + Nicotinamide adenine dinucleotide - reduced + Trans Dodec 2 enoyl CoA  (cytosol)
   Genes: WP_035923467.1